L-tyrosine degradation I

Organism: Zea mays
Source: CornCyc table of 20230103 (computationally predicted pathway/genome database)

Identifier: TYRFUMCAT-PWY
Synonyms: tyrosine fumarate catabolism
Pathway class: L-tyrosine Degradation
Evidence in the reference record: computational

Summary (from the reference record of this pathway):
This pathway of L-tyrosine degradation has been characterized in mammals, some bacteria, and the fungi Aspergillus nidulans and Aspergillus fumigatus [PMID 9734339, 7568087, 15262943, 19028908] and reviewed in [PMID 15581571] and [PMID 11567547]. L-Phenylalanine degradation shares this pathway after its initial hydroxylation to L-tyrosine (see MetaCyc pathway L-phenylalanine degradation I (aerobic)). Aspergillus nidulans also degrades phenylacetate via 2-hydroxyphenylacetate to homogentisate using this pathway [PMID 7673153]. The pathway ends in intermediates of central metabolism, as indicated by the pathway links. Deficiencies of enzymes in this pathway have been associated with several human genetic disorders (as indicated in the comments for the individual enzymes in this pathway). Homogentisate is a central intermediate. In addition to being further catabolized, it can also be a biosynthetic precursor for melanins (in [PMID 8071207]), and is used by higher plants in the biosynthesis of plastoquinone and tocopherols (in [PMID 15157070] and reviewed in [PMID 15581571]) (see MetaCyc pathways plastoquinol-9 biosynthesis I and vitamin E biosynthesis (tocopherols)).

This pathway does not occur in Escherichia coli and Salmonella, which cannot utilize L-tyrosine as a carbon and energy source (McFall, E. and Newman E. G. in [Neidhardt87]). The pathway is also lacking in the yeast Saccharomyces cerevisiae which uses a limited number of carbon sources for growth, but can use most amino acids as sole nitrogen source (in [PMID 15933030]) (see MetaCyc pathways L-phenylalanine degradation II (anaerobic) and L-phenylalanine degradation III).

A variation of this pathway has been reported in some Gram positive bacteria that can degrade L-tyrosine via 2,5-dihydroxyphenylacetate (homoprotocatechuate), rather than homogentisate, to pyruvate and succinate [PMID 931949, 20216]. Another variation has been shown in the gram positive bacterium Nocardia sp. 239 which can degrade L-tyrosine to homogentisate via p-hydroxyphenylpyruvate, p-hydroxyphenylacetaldehyde, and p-hydroxyphenylacetate. D- and L-phenylalanine were similarly degraded by this organism via the corresponding non-hydroxylated compounds [deBoer88a]. There is also evidence that the yeast Yarrowia lipolytica can degrade tyrosine to homogentisate through these intermediates [PMID 11472920]. Among the archaea, however, there is little information regarding aromatic amino acid degradation, even in the well studied hyperthermophile Pyrococcus furiosus (in [PMID 15803651]), although a preliminary pathway has been proposed [PMID 8206994].

Steps:
1. L-tyrosine + 2-oxoglutarate <=> 3-(4-hydroxyphenyl)pyruvate + L-glutamate (EC 2.6.1.1, 2.6.1.57, 2.6.1.5, 2.6.1.27; TYROSINE-AMINOTRANSFERASE-RXN)
   enzyme: tyrosine aminotransferase, encoded by Zm00001eb122460, Zm00001eb149140, Zm00001eb165890, Zm00001eb336900
2. 3-(4-hydroxyphenyl)pyruvate + dioxygen => CO2 + homogentisate (EC 1.13.11.27; 4-HYDROXYPHENYLPYRUVATE-DIOXYGENASE-RXN)
   enzyme: 4-hydroxyphenylpyruvate dioxygenase, encoded by Zm00001eb232960, Zm00001eb304950
3. dioxygen + homogentisate => H+ + 4-maleyl-acetoacetate (EC 1.13.11.5; HOMOGENTISATE-12-DIOXYGENASE-RXN)
   enzyme: homogentisate oxygenase, encoded by Zm00001eb379510
4. 4-maleyl-acetoacetate => 4-fumaryl-acetoacetate (EC 5.2.1.2; MALEYLACETOACETATE-ISOMERASE-RXN)
   enzyme: maleylacetoacetate isomerase, encoded by Zm00001eb244170
5. 4-fumaryl-acetoacetate + H2O => fumarate + acetoacetate + H+ (EC 3.7.1.2; FUMARYLACETOACETASE-RXN)
   enzyme: fumarylacetoacetate hydrolase, encoded by Zm00001eb205930, Zm00001eb236160

Genes (10): Zm00001eb122460, Zm00001eb149140, Zm00001eb165890, Zm00001eb336900, Zm00001eb232960, Zm00001eb304950, Zm00001eb379510, Zm00001eb244170, Zm00001eb205930, Zm00001eb236160
